Organism: Desulfotignum phosphitoxidans DSM 13687. Proteins placed by automatic annotation (unreviewed entries).

Sub-pathway: CMP-3-deoxy-D-manno-octulosonate from 3-deoxy-D-manno-octulosonate and CTP
Step 1 of 1: 3-deoxy-manno-octulosonate cytidylyltransferase (EC 2.7.7.38). Genes: kdsB2 (Dpo_4c01650, S0G2C5)
  3-deoxy-alpha-D-manno-oct-2-ulosonate + CTP = CMP-3-deoxy-beta-D-manno-octulosonate + diphosphate [RHEA:23448]

Pathway: CMP-3-deoxy-D-manno-octulosonate biosynthesis (nucleotide-sugar biosynthesis) in Desulfotignum phosphitoxidans DSM 13687.
